A KEGG organism pathway
Organism: Dyella terrae (Prokaryotes > Bacteria > other Gammaproteobacteria > Dyella)
Derived from the reference map by orthology, which does not show that the pathway is active here.

## Reactions
L-Glutamate => L-Glutamyl 5-phosphate. ATP + L-Glutamate <=> ADP + L-Glutamyl 5-phosphate (R00239, EC 2.7.2.11). Catalysed by glutamate 5-kinase: DYST_01672.
L-Glutamyl 5-phosphate => L-Glutamate 5-semialdehyde. L-Glutamate 5-semialdehyde + Orthophosphate + NADP+ <=> L-Glutamyl 5-phosphate + NADPH + H+ (R03313, EC 1.2.1.41). Catalysed by glutamate-5-semialdehyde dehydrogenase: DYST_01671.

Name of this pathway: Carbapenem biosynthesis - Dyella terrae
KEGG pathway dta00332
Class: Metabolism > Biosynthesis of other secondary metabolites

Carbapenems are broad-spectrum beta-lactam antibiotics, which are often considered as the antibiotics of last resort. A naturally occurring carbapenem, thienamycin, was first discovered in Streptomyces cattleya. This diagram shows how a simple carbapenem, carbapenem-3-carboxylate, is synthesized from malonyl-CoA and pyrroline-5-carboxylate. For structurally complex carbapenems, such as thienamycin, olivanic acid, epi-thienamycin and carbapenems of the OA-6129 group, uncertainty remains about the mechanism and timing for the inversion of the C-5 carbapenam bridgehead, the desaturation of the C-2/C-3 bond and the attachment of the C-2 and C-6 side chains.
